Pantothenate/CoA biosynthesis in Stanieria cyanosphaera PCC 7437

Genome GCF_000317575.1 (Cyanobacteriota); 7 of 13 orthologous groups present.

- PanB, Ketopantoate hydroxymethyltransferase (COG0413; EC 2.1.2.11): STA7437_RS18710 (WP_015194950.1, 258 aa)
- PanD, Aspartate 1-decarboxylase (COG0853; EC 4.1.1.11): STA7437_RS20555 (WP_015195313.1, 141 aa)
- GadA, Aspartate 1-decarboxylase (COG0076; EC 4.1.1.11): STA7437_RS05805 (WP_015192440.1, 557 aa)
- PanC, Pantothenate synthetase (pantoate--beta-alanine ligase, AMP-forming) (COG0414; EC 6.3.2.1): STA7437_RS17640 (WP_015194749.1, 522 aa)
- CoaBC, Phosphopantothenoylcysteine synthetase (COG0452; EC 4.1.1.36;EC 6.3.2.5): STA7437_RS00420 (WP_015191382.1, 422 aa)
- CoaD, Phosphopantetheine adenylyltransferase (COG0669; EC 2.7.7.3): STA7437_RS18755 (WP_015194960.1, 163 aa)
- CoaE, Dephospho-CoA kinase (COG0237; EC 2.7.1.24): STA7437_RS05945 (WP_015192468.1, 202 aa)
Not found in this genome: PanE (COG1893), aPPS (COG1701), CoaA (COG1072), PanK (COG5146), PoK (COG1829), CAB4 (COG1019)
